LOC105155794 targets (part 2 of 3)
Sesamum indicum, PlantRegMap

Product: transcription factor IIIA
Method: promoter scan with the factor's binding motif, no further support

Genes with the motif in their promoter, continued:
LOC105163818, LOC105163820, LOC105163850, LOC105163854, LOC105163858, LOC105163859, LOC105163863, LOC105163870, LOC105163878, LOC105163881, LOC105163885, LOC105163888, LOC105163889, LOC105163891, LOC105163893, LOC105163895, LOC105163899, LOC105163907, LOC105163909, LOC105163911, LOC105163913, LOC105163920, LOC105163929, LOC105163936, LOC105163957,
LOC105163959, LOC105163960, LOC105163963, LOC105163968, LOC105163971, LOC105163975, LOC105163977, LOC105163979, LOC105163984, LOC105163985, LOC105163987, LOC105163993, LOC105163997, LOC105163998, LOC105164013, LOC105164023, LOC105164024, LOC105164029, LOC105164044, LOC105164062, LOC105164065, LOC105164068, LOC105164077, LOC105164094, LOC105164103,
LOC105164114, LOC105164115, LOC105164135, LOC105164143, LOC105164144, LOC105164146, LOC105164148, LOC105164154, LOC105164158, LOC105164162, LOC105164163, LOC105164174, LOC105164179, LOC105164188, LOC105164190, LOC105164194, LOC105164202, LOC105164213, LOC105164214, LOC105164222, LOC105164223, LOC105164227, LOC105164231, LOC105164237, LOC105164239,
LOC105164241, LOC105164242, LOC105164249, LOC105164253, LOC105164263, LOC105164267, LOC105164268, LOC105164285, LOC105164287, LOC105164291, LOC105164305, LOC105164308, LOC105164313, LOC105164328, LOC105164330, LOC105164331, LOC105164333, LOC105164334, LOC105164337, LOC105164340, LOC105164345, LOC105164346, LOC105164353, LOC105164354, LOC105164355,
LOC105164357, LOC105164358, LOC105164360, LOC105164366, LOC105164367, LOC105164368, LOC105164376, LOC105164378, LOC105164383, LOC105164384, LOC105164385, LOC105164386, LOC105164392, LOC105164396, LOC105164401, LOC105164403, LOC105164407, LOC105164408, LOC105164414, LOC105164416, LOC105164427, LOC105164433, LOC105164446, LOC105164447, LOC105164451,
LOC105164455, LOC105164457, LOC105164460, LOC105164461, LOC105164468, LOC105164469, LOC105164470, LOC105164477, LOC105164482, LOC105164497, LOC105164501, LOC105164503, LOC105164504, LOC105164505, LOC105164515, LOC105164519, LOC105164529, LOC105164530, LOC105164531, LOC105164537, LOC105164543, LOC105164545, LOC105164546, LOC105164548, LOC105164550,
LOC105164552, LOC105164557, LOC105164562, LOC105164563, LOC105164565, LOC105164566, LOC105164569, LOC105164575, LOC105164576, LOC105164577, LOC105164578, LOC105164579, LOC105164580, LOC105164581, LOC105164583, LOC105164584, LOC105164588, LOC105164592, LOC105164599, LOC105164602, LOC105164603, LOC105164605, LOC105164609, LOC105164610, LOC105164611,
LOC105164612, LOC105164614, LOC105164620, LOC105164621, LOC105164624, LOC105164625, LOC105164630, LOC105164631, LOC105164632, LOC105164634, LOC105164636, LOC105164640, LOC105164642, LOC105164654, LOC105164656, LOC105164658, LOC105164664, LOC105164665, LOC105164666, LOC105164671, LOC105164677, LOC105164688, LOC105164689, LOC105164694, LOC105164695,
LOC105164696, LOC105164697, LOC105164700, LOC105164703, LOC105164706, LOC105164708, LOC105164723, LOC105164729, LOC105164733, LOC105164735, LOC105164736, LOC105164738, LOC105164739, LOC105164740, LOC105164742, LOC105164747, LOC105164751, LOC105164752, LOC105164762, LOC105164764, LOC105164770, LOC105164776, LOC105164781, LOC105164793, LOC105164796,
LOC105164803, LOC105164805, LOC105164806, LOC105164808, LOC105164810, LOC105164817, LOC105164829, LOC105164834, LOC105164841, LOC105164843, LOC105164850, LOC105164853, LOC105164856, LOC105164861, LOC105164862, LOC105164866, LOC105164890, LOC105164891, LOC105164892, LOC105164896, LOC105164899, LOC105164900, LOC105164910, LOC105164912, LOC105164924,
LOC105164926, LOC105164927, LOC105164939, LOC105164942, LOC105164950, LOC105164958, LOC105164970, LOC105164971, LOC105164976, LOC105164994, LOC105164995, LOC105164996, LOC105164998, LOC105165000, LOC105165005, LOC105165012, LOC105165024, LOC105165025, LOC105165033, LOC105165034, LOC105165035, LOC105165042, LOC105165048, LOC105165051, LOC105165055,
LOC105165057, LOC105165059, LOC105165061, LOC105165064, LOC105165065, LOC105165072, LOC105165076, LOC105165077, LOC105165078, LOC105165088, LOC105165091, LOC105165094, LOC105165097, LOC105165106, LOC105165113, LOC105165122, LOC105165123, LOC105165144, LOC105165148, LOC105165150, LOC105165153, LOC105165157, LOC105165158, LOC105165163, LOC105165164,
LOC105165178, LOC105165185, LOC105165191, LOC105165196, LOC105165204, LOC105165210, LOC105165214, LOC105165218, LOC105165220, LOC105165226, LOC105165238, LOC105165245, LOC105165249, LOC105165261, LOC105165265, LOC105165268, LOC105165274, LOC105165275, LOC105165278, LOC105165284, LOC105165286, LOC105165290, LOC105165291, LOC105165292, LOC105165296,
LOC105165307, LOC105165310, LOC105165311, LOC105165315, LOC105165317, LOC105165319, LOC105165321, LOC105165322, LOC105165325, LOC105165327, LOC105165335, LOC105165337, LOC105165341, LOC105165349, LOC105165354, LOC105165356, LOC105165359, LOC105165371, LOC105165377, LOC105165381, LOC105165392, LOC105165394, LOC105165401, LOC105165402, LOC105165403,
LOC105165405, LOC105165411, LOC105165416, LOC105165418, LOC105165424, LOC105165428, LOC105165429, LOC105165432, LOC105165433, LOC105165442, LOC105165446, LOC105165449, LOC105165452, LOC105165454, LOC105165455, LOC105165456, LOC105165458, LOC105165460, LOC105165461, LOC105165462, LOC105165464, LOC105165468, LOC105165471, LOC105165472, LOC105165473,
LOC105165474, LOC105165477, LOC105165479, LOC105165483, LOC105165523, LOC105165527, LOC105165538, LOC105165542, LOC105165550, LOC105165553, LOC105165555, LOC105165562, LOC105165569, LOC105165582, LOC105165583, LOC105165587, LOC105165588, LOC105165611, LOC105165612, LOC105165613, LOC105165615, LOC105165620, LOC105165621, LOC105165623, LOC105165625,
LOC105165626, LOC105165632, LOC105165640, LOC105165652, LOC105165653, LOC105165660, LOC105165662, LOC105165664, LOC105165667, LOC105165670, LOC105165673, LOC105165679, LOC105165681, LOC105165689, LOC105165692, LOC105165694, LOC105165696, LOC105165697, LOC105165703, LOC105165706, LOC105165707, LOC105165710, LOC105165714, LOC105165715, LOC105165716,
LOC105165717, LOC105165719, LOC105165720, LOC105165721, LOC105165724, LOC105165725, LOC105165726, LOC105165728, LOC105165730, LOC105165734, LOC105165736, LOC105165745, LOC105165758, LOC105165761, LOC105165771, LOC105165773, LOC105165776, LOC105165779, LOC105165782, LOC105165783, LOC105165786, LOC105165787, LOC105165792, LOC105165793, LOC105165794,
LOC105165795, LOC105165797, LOC105165800, LOC105165802, LOC105165803, LOC105165810, LOC105165813, LOC105165815, LOC105165816, LOC105165817, LOC105165818, LOC105165819, LOC105165825, LOC105165831, LOC105165832, LOC105165834, LOC105165842, LOC105165845, LOC105165861, LOC105165866, LOC105165868, LOC105165882, LOC105165883, LOC105165887, LOC105165892,
LOC105165897, LOC105165898, LOC105165908, LOC105165909, LOC105165911, LOC105165912, LOC105165916, LOC105165918, LOC105165925, LOC105165929, LOC105165931, LOC105165938, LOC105165939, LOC105165941, LOC105165943, LOC105165952, LOC105165953, LOC105165955, LOC105165962, LOC105165963, LOC105165983, LOC105165991, LOC105166009, LOC105166013, LOC105166016,
LOC105166019, LOC105166023, LOC105166030, LOC105166038, LOC105166039, LOC105166044, LOC105166046, LOC105166057, LOC105166058, LOC105166059, LOC105166061, LOC105166066, LOC105166068, LOC105166070, LOC105166075, LOC105166085, LOC105166088, LOC105166098, LOC105166100, LOC105166101, LOC105166103, LOC105166107, LOC105166110, LOC105166113, LOC105166122,
LOC105166123, LOC105166130, LOC105166131, LOC105166132, LOC105166141, LOC105166144, LOC105166148, LOC105166158, LOC105166163, LOC105166164, LOC105166166, LOC105166177, LOC105166195, LOC105166201, LOC105166203, LOC105166208, LOC105166217, LOC105166218, LOC105166219, LOC105166226, LOC105166228, LOC105166230, LOC105166231, LOC105166235, LOC105166244,
LOC105166254, LOC105166255, LOC105166256, LOC105166259, LOC105166263, LOC105166266, LOC105166269, LOC105166276, LOC105166279, LOC105166281, LOC105166293, LOC105166294, LOC105166296, LOC105166298, LOC105166301, LOC105166311, LOC105166319, LOC105166323, LOC105166326, LOC105166332, LOC105166346, LOC105166350, LOC105166354, LOC105166359, LOC105166365,
LOC105166366, LOC105166370, LOC105166383, LOC105166384, LOC105166385, LOC105166388, LOC105166390, LOC105166392, LOC105166402, LOC105166404, LOC105166405, LOC105166409, LOC105166413, LOC105166414, LOC105166417, LOC105166421, LOC105166432, LOC105166433, LOC105166434, LOC105166437, LOC105166445, LOC105166448, LOC105166455, LOC105166460, LOC105166463,
LOC105166466, LOC105166468, LOC105166476, LOC105166489, LOC105166494, LOC105166495, LOC105166499, LOC105166507, LOC105166508, LOC105166513, LOC105166520, LOC105166523, LOC105166528, LOC105166533, LOC105166536, LOC105166538, LOC105166548, LOC105166556, LOC105166567, LOC105166572, LOC105166577, LOC105166580, LOC105166582, LOC105166585, LOC105166588,
LOC105166592, LOC105166593, LOC105166599, LOC105166615, LOC105166617, LOC105166619, LOC105166629, LOC105166635, LOC105166639, LOC105166643, LOC105166649, LOC105166652, LOC105166665, LOC105166666, LOC105166669, LOC105166673, LOC105166675, LOC105166676, LOC105166678, LOC105166679, LOC105166681, LOC105166699, LOC105166701, LOC105166709, LOC105166717,
LOC105166726, LOC105166736, LOC105166737, LOC105166748, LOC105166749, LOC105166752, LOC105166753, LOC105166756, LOC105166760, LOC105166770, LOC105166777, LOC105166795, LOC105166802, LOC105166821, LOC105166823, LOC105166828, LOC105166830, LOC105166831, LOC105166838, LOC105166842, LOC105166846, LOC105166852, LOC105166859, LOC105166868, LOC105166869,
LOC105166874, LOC105166878, LOC105166880, LOC105166890, LOC105166897, LOC105166901, LOC105166904, LOC105166913, LOC105166916, LOC105166924, LOC105166931, LOC105166932, LOC105166933, LOC105166934, LOC105166938, LOC105166939, LOC105166943, LOC105166949, LOC105166957, LOC105166967, LOC105166985, LOC105166995, LOC105167002, LOC105167010, LOC105167018,
LOC105167019, LOC105167030, LOC105167031, LOC105167033, LOC105167035, LOC105167036, LOC105167037, LOC105167043, LOC105167053, LOC105167055, LOC105167063, LOC105167070, LOC105167071, LOC105167078, LOC105167083, LOC105167090, LOC105167092, LOC105167097, LOC105167105, LOC105167107, LOC105167108, LOC105167116, LOC105167117, LOC105167118, LOC105167120,
LOC105167122, LOC105167129, LOC105167132, LOC105167133, LOC105167136, LOC105167147, LOC105167152, LOC105167155, LOC105167159, LOC105167160, LOC105167163, LOC105167164, LOC105167166, LOC105167169, LOC105167170, LOC105167174, LOC105167176, LOC105167178, LOC105167179, LOC105167180, LOC105167182, LOC105167185, LOC105167186, LOC105167192, LOC105167199,
LOC105167203, LOC105167214, LOC105167219, LOC105167226, LOC105167232, LOC105167241, LOC105167245, LOC105167246, LOC105167247, LOC105167248, LOC105167252, LOC105167253, LOC105167254, LOC105167255, LOC105167258, LOC105167259, LOC105167269, LOC105167270, LOC105167271, LOC105167276, LOC105167277, LOC105167278, LOC105167281, LOC105167284, LOC105167290,
LOC105167296, LOC105167302, LOC105167304, LOC105167317, LOC105167321, LOC105167335, LOC105167346, LOC105167358, LOC105167360, LOC105167361, LOC105167362, LOC105167366, LOC105167369, LOC105167387, LOC105167388, LOC105167394, LOC105167396, LOC105167397, LOC105167398, LOC105167400, LOC105167406, LOC105167408, LOC105167411, LOC105167415, LOC105167417,
LOC105167422, LOC105167424, LOC105167425, LOC105167427, LOC105167433, LOC105167434, LOC105167436, LOC105167439, LOC105167442, LOC105167455, LOC105167457, LOC105167460, LOC105167471, LOC105167474, LOC105167476, LOC105167483, LOC105167499, LOC105167504, LOC105167510, LOC105167521, LOC105167531, LOC105167532, LOC105167533, LOC105167534, LOC105167535,
LOC105167540, LOC105167541, LOC105167542, LOC105167547, LOC105167552, LOC105167554, LOC105167555, LOC105167556, LOC105167558, LOC105167562, LOC105167566, LOC105167568, LOC105167571, LOC105167575, LOC105167578, LOC105167579, LOC105167585, LOC105167587, LOC105167589, LOC105167592, LOC105167594, LOC105167597, LOC105167599, LOC105167601, LOC105167606,
LOC105167612, LOC105167619, LOC105167621, LOC105167622, LOC105167624, LOC105167630, LOC105167632, LOC105167637, LOC105167641, LOC105167652, LOC105167656, LOC105167666, LOC105167669, LOC105167670, LOC105167674, LOC105167677, LOC105167679, LOC105167684, LOC105167693, LOC105167717, LOC105167724, LOC105167731, LOC105167735, LOC105167744, LOC105167745,
LOC105167746, LOC105167749, LOC105167750, LOC105167754, LOC105167756, LOC105167757, LOC105167758, LOC105167762, LOC105167768, LOC105167773, LOC105167781, LOC105167797, LOC105167799, LOC105167802, LOC105167810, LOC105167823, LOC105167836, LOC105167841, LOC105167850, LOC105167852, LOC105167853, LOC105167858, LOC105167859, LOC105167862, LOC105167865,
LOC105167874, LOC105167876, LOC105167878, LOC105167879, LOC105167881, LOC105167885, LOC105167886, LOC105167887, LOC105167895, LOC105167901, LOC105167903, LOC105167909, LOC105167910, LOC105167912, LOC105167914, LOC105167915, LOC105167919, LOC105167923, LOC105167935, LOC105167938, LOC105167943, LOC105167945, LOC105167947, LOC105167948, LOC105167951,
LOC105167952, LOC105167953, LOC105167964, LOC105167967, LOC105167971, LOC105167978, LOC105167982, LOC105167988, LOC105167992, LOC105168001, LOC105168002, LOC105168012, LOC105168014, LOC105168020, LOC105168022, LOC105168032, LOC105168033, LOC105168037, LOC105168040, LOC105168050, LOC105168054, LOC105168056, LOC105168062, LOC105168063, LOC105168064,
LOC105168068, LOC105168089, LOC105168098, LOC105168114, LOC105168125, LOC105168131, LOC105168132, LOC105168133, LOC105168136, LOC105168144, LOC105168156, LOC105168161, LOC105168166, LOC105168167, LOC105168169, LOC105168171, LOC105168187, LOC105168188, LOC105168191, LOC105168192, LOC105168208, LOC105168215, LOC105168218, LOC105168219, LOC105168220,
LOC105168228, LOC105168231, LOC105168233, LOC105168236, LOC105168245, LOC105168248, LOC105168249, LOC105168250, LOC105168251, LOC105168257, LOC105168258, LOC105168261, LOC105168263, LOC105168268, LOC105168273, LOC105168279, LOC105168281, LOC105168284, LOC105168287, LOC105168296, LOC105168300, LOC105168301, LOC105168304, LOC105168308, LOC105168310,
LOC105168313, LOC105168314, LOC105168318, LOC105168324, LOC105168363, LOC105168364, LOC105168371, LOC105168384, LOC105168396, LOC105168404, LOC105168409, LOC105168410, LOC105168411, LOC105168417, LOC105168424, LOC105168428, LOC105168430, LOC105168433, LOC105168444, LOC105168446, LOC105168451, LOC105168452, LOC105168456, LOC105168457, LOC105168460,
LOC105168463, LOC105168465, LOC105168470, LOC105168477, LOC105168478, LOC105168479, LOC105168499, LOC105168500, LOC105168510, LOC105168523, LOC105168524, LOC105168531, LOC105168533, LOC105168536, LOC105168539, LOC105168541, LOC105168557, LOC105168564, LOC105168570, LOC105168572, LOC105168574, LOC105168576, LOC105168584, LOC105168595, LOC105168598,
LOC105168599, LOC105168602, LOC105168603, LOC105168612, LOC105168613, LOC105168619, LOC105168625, LOC105168630, LOC105168631, LOC105168633, LOC105168648, LOC105168652, LOC105168678, LOC105168681, LOC105168688, LOC105168691, LOC105168700, LOC105168701, LOC105168704, LOC105168706, LOC105168715, LOC105168716, LOC105168735, LOC105168736, LOC105168737,
LOC105168754, LOC105168760, LOC105168764, LOC105168769, LOC105168772, LOC105168775, LOC105168776, LOC105168782, LOC105168787, LOC105168789, LOC105168793, LOC105168794, LOC105168802, LOC105168819, LOC105168825, LOC105168831, LOC105168836, LOC105168844, LOC105168855, LOC105168856, LOC105168857, LOC105168858, LOC105168873, LOC105168882, LOC105168885,
LOC105168891, LOC105168892, LOC105168893, LOC105168899, LOC105168904, LOC105168908, LOC105168915, LOC105168920, LOC105168925, LOC105168926, LOC105168927, LOC105168929, LOC105168930, LOC105168932, LOC105168934, LOC105168941, LOC105168943, LOC105168953, LOC105168955, LOC105168957, LOC105168958, LOC105168963, LOC105168965, LOC105168975, LOC105168979,
LOC105168981, LOC105168983, LOC105168986, LOC105168989, LOC105168995, LOC105168997, LOC105169002, LOC105169006, LOC105169014, LOC105169015, LOC105169025, LOC105169036, LOC105169047, LOC105169048, LOC105169049, LOC105169070, LOC105169071, LOC105169073, LOC105169077, LOC105169084, LOC105169088, LOC105169089, LOC105169090, LOC105169092, LOC105169093,
LOC105169097, LOC105169099, LOC105169100, LOC105169102, LOC105169109, LOC105169112, LOC105169115, LOC105169116, LOC105169124, LOC105169126, LOC105169127, LOC105169132, LOC105169138, LOC105169144, LOC105169146, LOC105169147, LOC105169148, LOC105169153, LOC105169156, LOC105169165, LOC105169166, LOC105169175, LOC105169176, LOC105169178, LOC105169187,
LOC105169189, LOC105169195, LOC105169205, LOC105169211, LOC105169213, LOC105169217, LOC105169218, LOC105169220, LOC105169227, LOC105169237, LOC105169239, LOC105169243, LOC105169246, LOC105169253, LOC105169272, LOC105169283, LOC105169284, LOC105169286, LOC105169289, LOC105169292, LOC105169294, LOC105169299, LOC105169300, LOC105169305, LOC105169308,
LOC105169311, LOC105169313, LOC105169314, LOC105169316, LOC105169318, LOC105169320, LOC105169321, LOC105169328, LOC105169330, LOC105169344, LOC105169348, LOC105169351, LOC105169353, LOC105169355, LOC105169360, LOC105169366, LOC105169371, LOC105169374, LOC105169375, LOC105169376, LOC105169379, LOC105169388, LOC105169390, LOC105169392, LOC105169400,
LOC105169401, LOC105169405, LOC105169408, LOC105169411, LOC105169415, LOC105169417, LOC105169419, LOC105169423, LOC105169426, LOC105169428, LOC105169432, LOC105169443, LOC105169444, LOC105169445, LOC105169466, LOC105169469, LOC105169477, LOC105169502, LOC105169509, LOC105169512, LOC105169513, LOC105169516, LOC105169520, LOC105169530, LOC105169542,
LOC105169543, LOC105169546, LOC105169548, LOC105169559, LOC105169567, LOC105169569, LOC105169575, LOC105169579, LOC105169587, LOC105169597, LOC105169607, LOC105169609, LOC105169615, LOC105169616, LOC105169621, LOC105169622, LOC105169624, LOC105169626, LOC105169627, LOC105169633, LOC105169646, LOC105169649, LOC105169658, LOC105169661, LOC105169665,
LOC105169670, LOC105169671, LOC105169672, LOC105169681, LOC105169683, LOC105169684, LOC105169686, LOC105169690, LOC105169694, LOC105169696, LOC105169707, LOC105169708, LOC105169712, LOC105169719, LOC105169721, LOC105169726, LOC105169734, LOC105169736, LOC105169738, LOC105169740, LOC105169741, LOC105169742, LOC105169744, LOC105169745, LOC105169759,
LOC105169763, LOC105169773, LOC105169774, LOC105169778, LOC105169782, LOC105169795, LOC105169797, LOC105169802, LOC105169805, LOC105169807, LOC105169808, LOC105169809, LOC105169810, LOC105169815, LOC105169816, LOC105169817, LOC105169818, LOC105169823, LOC105169825, LOC105169826, LOC105169830, LOC105169831, LOC105169834, LOC105169837, LOC105169840,
LOC105169846, LOC105169847, LOC105169850, LOC105169852, LOC105169853, LOC105169855, LOC105169856, LOC105169857, LOC105169860, LOC105169862, LOC105169864, LOC105169866, LOC105169867, LOC105169874, LOC105169877, LOC105169878, LOC105169879, LOC105169880, LOC105169881, LOC105169883, LOC105169890, LOC105169892, LOC105169893, LOC105169901, LOC105169902,
LOC105169910, LOC105169912, LOC105169913, LOC105169926, LOC105169933, LOC105169939, LOC105169945, LOC105169949, LOC105169950, LOC105169955, LOC105169960, LOC105169961, LOC105169967, LOC105169974, LOC105169975, LOC105169979, LOC105169983, LOC105169984, LOC105169996, LOC105169997, LOC105169998, LOC105170002, LOC105170011, LOC105170014, LOC105170015,
LOC105170017, LOC105170019, LOC105170025, LOC105170031, LOC105170036, LOC105170038, LOC105170039, LOC105170047, LOC105170049, LOC105170056, LOC105170063, LOC105170070, LOC105170073, LOC105170077, LOC105170082, LOC105170083, LOC105170086, LOC105170093, LOC105170102, LOC105170104, LOC105170105, LOC105170112, LOC105170115, LOC105170116, LOC105170117,
LOC105170118, LOC105170122, LOC105170125, LOC105170128, LOC105170130, LOC105170132, LOC105170136, LOC105170138, LOC105170149, LOC105170153, LOC105170157, LOC105170161, LOC105170162, LOC105170163, LOC105170166, LOC105170167, LOC105170170, LOC105170171, LOC105170172, LOC105170181, LOC105170183, LOC105170184, LOC105170191, LOC105170192, LOC105170196,
LOC105170202, LOC105170205, LOC105170206, LOC105170207, LOC105170209, LOC105170211, LOC105170213, LOC105170214, LOC105170216, LOC105170225, LOC105170228, LOC105170229, LOC105170235, LOC105170236, LOC105170237, LOC105170242, LOC105170248, LOC105170256, LOC105170262, LOC105170264, LOC105170266, LOC105170271, LOC105170274, LOC105170275, LOC105170278,
LOC105170281, LOC105170282, LOC105170284, LOC105170288, LOC105170290, LOC105170296, LOC105170301, LOC105170307, LOC105170313, LOC105170320, LOC105170321, LOC105170335, LOC105170336, LOC105170345, LOC105170351, LOC105170352, LOC105170356, LOC105170363, LOC105170366, LOC105170369, LOC105170373, LOC105170381, LOC105170383, LOC105170391, LOC105170398,
LOC105170405, LOC105170406, LOC105170408, LOC105170416, LOC105170427, LOC105170431, LOC105170440, LOC105170441, LOC105170451, LOC105170456, LOC105170457, LOC105170460, LOC105170466, LOC105170467, LOC105170468, LOC105170469, LOC105170472, LOC105170479, LOC105170482, LOC105170488, LOC105170490, LOC105170491, LOC105170495, LOC105170500, LOC105170506,
LOC105170508, LOC105170511, LOC105170519, LOC105170524, LOC105170527, LOC105170531, LOC105170535, LOC105170536, LOC105170538, LOC105170539, LOC105170552, LOC105170559, LOC105170560, LOC105170562, LOC105170563, LOC105170566, LOC105170567, LOC105170570, LOC105170573, LOC105170576, LOC105170577, LOC105170580, LOC105170583, LOC105170589, LOC105170592,
LOC105170594, LOC105170598, LOC105170607, LOC105170608, LOC105170612, LOC105170616, LOC105170621, LOC105170622, LOC105170623, LOC105170624, LOC105170625, LOC105170631, LOC105170637, LOC105170641, LOC105170644, LOC105170645, LOC105170646, LOC105170647, LOC105170648, LOC105170660, LOC105170661, LOC105170663, LOC105170671, LOC105170672, LOC105170682,
LOC105170685, LOC105170688, LOC105170691, LOC105170693, LOC105170712, LOC105170713, LOC105170714, LOC105170715, LOC105170717, LOC105170720, LOC105170721, LOC105170723, LOC105170730, LOC105170736, LOC105170743, LOC105170745, LOC105170750, LOC105170751, LOC105170757, LOC105170761, LOC105170764, LOC105170769, LOC105170777, LOC105170785, LOC105170786,
LOC105170790, LOC105170796, LOC105170799, LOC105170800, LOC105170802, LOC105170807, LOC105170808, LOC105170811, LOC105170816, LOC105170824, LOC105170826, LOC105170829, LOC105170836, LOC105170837, LOC105170839, LOC105170841, LOC105170846, LOC105170847, LOC105170848, LOC105170849, LOC105170850, LOC105170852, LOC105170854, LOC105170857, LOC105170860,
LOC105170862, LOC105170863, LOC105170869, LOC105170874, LOC105170878, LOC105170881, LOC105170883, LOC105170884, LOC105170887, LOC105170894, LOC105170907, LOC105170913, LOC105170918, LOC105170922, LOC105170924, LOC105170929, LOC105170931, LOC105170933, LOC105170935, LOC105170937, LOC105170939, LOC105170942, LOC105170947, LOC105170948, LOC105170952,
LOC105170962, LOC105170963, LOC105170964, LOC105170975, LOC105170987, LOC105170988, LOC105170990, LOC105170992, LOC105170994, LOC105171003, LOC105171007, LOC105171010, LOC105171017, LOC105171022, LOC105171023, LOC105171025, LOC105171028, LOC105171038, LOC105171040, LOC105171045, LOC105171050, LOC105171051, LOC105171053, LOC105171054, LOC105171059,
LOC105171062, LOC105171070, LOC105171079, LOC105171082, LOC105171083, LOC105171089, LOC105171093, LOC105171098, LOC105171099, LOC105171104, LOC105171107, LOC105171113, LOC105171114, LOC105171119, LOC105171121, LOC105171123, LOC105171127, LOC105171136, LOC105171141, LOC105171144, LOC105171146, LOC105171147, LOC105171149, LOC105171150, LOC105171152,
LOC105171158, LOC105171165, LOC105171166, LOC105171168, LOC105171173, LOC105171176, LOC105171177, LOC105171179, LOC105171181, LOC105171184, LOC105171188, LOC105171191, LOC105171194, LOC105171200, LOC105171204, LOC105171209, LOC105171210, LOC105171214, LOC105171224, LOC105171229, LOC105171237, LOC105171240, LOC105171245, LOC105171262, LOC105171268,
LOC105171269, LOC105171272, LOC105171273, LOC105171276, LOC105171278, LOC105171279, LOC105171280, LOC105171281, LOC105171292, LOC105171295, LOC105171298, LOC105171306, LOC105171307, LOC105171308, LOC105171309, LOC105171315, LOC105171329, LOC105171331, LOC105171334, LOC105171337, LOC105171338, LOC105171343, LOC105171346, LOC105171351, LOC105171356,
LOC105171357, LOC105171375, LOC105171381, LOC105171386, LOC105171387, LOC105171388, LOC105171399, LOC105171404, LOC105171418, LOC105171422, LOC105171423, LOC105171424, LOC105171427, LOC105171438, LOC105171444, LOC105171451, LOC105171454, LOC105171459, LOC105171477, LOC105171478, LOC105171482, LOC105171489, LOC105171492, LOC105171497, LOC105171499,
LOC105171500, LOC105171504, LOC105171509, LOC105171525, LOC105171532, LOC105171535, LOC105171538, LOC105171547, LOC105171549, LOC105171550, LOC105171558, LOC105171562, LOC105171568, LOC105171569, LOC105171571, LOC105171574, LOC105171585, LOC105171586, LOC105171589, LOC105171595, LOC105171609, LOC105171610, LOC105171614, LOC105171621, LOC105171622,
LOC105171623, LOC105171624, LOC105171627, LOC105171634, LOC105171635, LOC105171636, LOC105171641, LOC105171648, LOC105171650, LOC105171653, LOC105171657, LOC105171664, LOC105171671, LOC105171673, LOC105171684, LOC105171685, LOC105171687, LOC105171694, LOC105171698, LOC105171704, LOC105171707, LOC105171709, LOC105171716, LOC105171717, LOC105171719,
LOC105171720, LOC105171725, LOC105171734, LOC105171735, LOC105171744, LOC105171746, LOC105171747, LOC105171749, LOC105171759, LOC105171770, LOC105171778, LOC105171784, LOC105171794, LOC105171817, LOC105171826, LOC105171831, LOC105171837, LOC105171842, LOC105171843, LOC105171847, LOC105171850, LOC105171853, LOC105171861, LOC105171865, LOC105171868,
LOC105171873, LOC105171878, LOC105171897, LOC105171898, LOC105171907, LOC105171908, LOC105171911, LOC105171914, LOC105171917, LOC105171927, LOC105171928, LOC105171929, LOC105171930, LOC105171936, LOC105171939, LOC105171946, LOC105171948, LOC105171956, LOC105171959, LOC105171962, LOC105171964, LOC105171966, LOC105171972, LOC105171983, LOC105171984,
LOC105172000, LOC105172003, LOC105172007, LOC105172009, LOC105172010, LOC105172011, LOC105172013, LOC105172019, LOC105172027, LOC105172038, LOC105172053, LOC105172060, LOC105172062, LOC105172064, LOC105172066, LOC105172075, LOC105172078, LOC105172085, LOC105172086, LOC105172087, LOC105172088, LOC105172100, LOC105172104, LOC105172106, LOC105172110,
LOC105172112, LOC105172118, LOC105172124, LOC105172127, LOC105172131, LOC105172134, LOC105172137, LOC105172138, LOC105172140, LOC105172142, LOC105172143, LOC105172149, LOC105172155, LOC105172164, LOC105172171, LOC105172174, LOC105172176, LOC105172179, LOC105172186, LOC105172188, LOC105172212, LOC105172223, LOC105172240, LOC105172241, LOC105172242
